Organism: Sinorhizobium medicae WSM419. Proteins placed by automatic annotation (unreviewed entries).

Member: cellulose synthase (UDP-forming) (EC 2.4.1.12). Genes: Smed_5208 (A6UK05)
  [(1->4)-beta-D-glucosyl](n) + UDP-alpha-D-glucose = [(1->4)-beta-D-glucosyl](n+1) + UDP + H(+) [RHEA:19929]
Other members. Genes: Smed_5209 (A6UK06)

Pathway: bacterial cellulose biosynthesis (glycan metabolism) in Sinorhizobium medicae WSM419.
